Organism: Galactobacter caseinivorans. Proteins placed by automatic annotation (unreviewed entries).

Sub-pathway: L-serine from 3-phospho-D-glycerate
Step 1 of 3: phosphoglycerate dehydrogenase (EC 1.1.1.95); 2-oxoglutarate reductase (EC 1.1.1.399). Genes: DWQ67_03535 (A0A496PMZ9)
  (2R)-3-phosphoglycerate + NAD(+) = 3-phosphooxypyruvate + NADH + H(+) [RHEA:12641]
  (R)-2-hydroxyglutarate + NAD(+) = 2-oxoglutarate + NADH + H(+) [RHEA:49612]
Step 2 of 3: phosphoserine transaminase (EC 2.6.1.52). Genes: DWQ67_12870 (A0A496PFX5)
  O-phospho-L-serine + 2-oxoglutarate = 3-phosphooxypyruvate + L-glutamate [RHEA:14329]
  4-(phosphooxy)-L-threonine + 2-oxoglutarate = (R)-3-hydroxy-2-oxo-4-phosphooxybutanoate + L-glutamate [RHEA:16573]
Step 3 of 3: phosphoserine phosphatase (EC 3.1.3.3). Genes: serB (DWQ67_04645, A0A496PL75)
  O-phospho-L-serine + H2O = L-serine + phosphate [RHEA:21208]
  O-phospho-D-serine + H2O = D-serine + phosphate [RHEA:24873]

Pathway: L-serine biosynthesis (amino-acid biosynthesis) in Galactobacter caseinivorans.
